Threonine biosynthesis in Herminiimonas arsenicoxydans

Genome GCA_000026125.1 (Betaproteobacteria); 2 of 3 orthologous groups present.

- SrkA, Homoserine kinase (COG2334; EC 2.7.1.39): HEAR0267 (CAL60495.2, 322 aa), HEAR0880 (CAL61067.1, 330 aa)
  L-homoserine + ATP = O-phospho-L-homoserine + ADP + H(+)
- ThrC, Threonine synthase (COG0498; EC 4.2.3.1): HEAR2149 (CAL62286.1, 486 aa)
  O-phospho-L-homoserine + H2O = L-threonine + phosphate
Not found in this genome: ThrB (COG0083)
